Organism: Tepidibacter 8C15b, genome GCF_934924865.1 (Clostridia); 23 of 26 orthologous groups of one pathway present.

- AlaS, Alanyl-tRNA synthetase (COG0013; EC 6.1.1.7): M2214_RS06525 (WP_248483973.1, 879 aa), M2214_RS13490 (WP_248479613.1, 398 aa)
- AsnS, Aspartyl/asparaginyl-tRNA synthetase (COG0017; EC 6.1.1.22): M2214_RS10750 (WP_248477622.1, 463 aa)
- ArgS, Arginyl-tRNA synthetase (COG0018; EC 6.1.1.19): M2214_RS03165 (WP_248482744.1, 568 aa)
- AspS, Aspartyl-tRNA synthetase (COG0173; EC 6.1.1.12): M2214_RS04275 (WP_248483148.1, 593 aa)
- CysS, Cysteinyl-tRNA synthetase (COG0215; EC 6.1.1.16): M2214_RS14510 (WP_248480280.1, 472 aa), M2214_RS16695 (WP_248481130.1, 464 aa)
- GatA, Asp-tRNAAsn/Glu-tRNAGln amidotransferase A subunit or related amidase (COG0154; EC 6.3.5.7): M2214_RS13935 (WP_248479878.1, 485 aa)
- GatB, Asp-tRNAAsn/Glu-tRNAGln amidotransferase B subunit (COG0064): M2214_RS13930 (WP_248479876.1, 476 aa)
- GatC, Asp-tRNAAsn/Glu-tRNAGln amidotransferase C subunit (COG0721): M2214_RS13940 (WP_248479880.1, 94 aa)
- GlyS, Glycyl-tRNA synthetase beta subunit (COG0751; EC 6.1.1.14): M2214_RS10955 (WP_248477768.1, 689 aa)
- GlyQ, Glycyl-tRNA synthetase alpha subunit (COG0752; EC 6.1.1.14): M2214_RS10960 (WP_248477770.1, 292 aa)
- HisS, Histidyl-tRNA synthetase (COG0124; EC 6.1.1.21): M2214_RS04270 (WP_248483146.1, 419 aa), M2214_RS09570 (WP_248476734.1, 434 aa)
- IleS, Isoleucyl-tRNA synthetase (COG0060; EC 6.1.1.5): M2214_RS04930 (WP_248483400.1, 1034 aa)
- LeuS, Leucyl-tRNA synthetase (COG0495; EC 6.1.1.4): M2214_RS11350 (WP_248478073.1, 802 aa)
- LysU, Lysyl-tRNA synthetase (class II) (COG1190; EC 6.1.1.6): M2214_RS00350 (WP_248481576.1, 498 aa)
- MetG, Methionyl-tRNA synthetase (COG0143; EC 6.1.1.10): M2214_RS16035 (WP_248481045.1, 647 aa)
- PheS, Phenylalanyl-tRNA synthetase alpha subunit (COG0016; EC 6.1.1.20): M2214_RS03105 (WP_248482718.1, 339 aa)
- PheT, Phenylalanyl-tRNA synthetase beta subunit (COG0072; EC 6.1.1.20): M2214_RS03110 (WP_248482720.1, 793 aa)
- ProS, Prolyl-tRNA synthetase (COG0442; EC 6.1.1.15): M2214_RS16710 (WP_248481133.1, 508 aa), M2214_RS16720 (WP_248481135.1, 480 aa)
- SerS, Seryl-tRNA synthetase (COG0172; EC 6.1.1.11): M2214_RS17180 (WP_248481170.1, 424 aa)
- TrpS, Tryptophanyl-tRNA synthetase (COG0180; EC 6.1.1.2): M2214_RS05000 (WP_248483422.1, 334 aa)
- TyrS, Tyrosyl-tRNA synthetase (COG0162; EC 6.1.1.1): M2214_RS03445 (WP_248482833.1, 407 aa)
- ThrS, Threonyl-tRNA synthetase (COG0441; EC 6.1.1.3): M2214_RS02950 (WP_305879807.1, 639 aa)
- ValS, Valyl-tRNA synthetase (COG0525; EC 6.1.1.9): M2214_RS12750 (WP_248479142.1, 888 aa)
Not found in this genome: GRS1 (COG0423), LysS (COG1384), SepRS (COG2024)

Pathway or system: Aminoacyl-tRNA synthetases.
